L-arabinose degradation via L-ribulose in Micromonospora halophytica

Class: Carbohydrate degradation. Proteins placed by automatic annotation (unreviewed entries).

Sub-pathway: D-xylulose 5-phosphate from L-arabinose (bacterial route)
Step 1 of 3: L-arabinose isomerase (EC 5.3.1.4). Genes: araA (GA0070560_10984, A0A1C5I9B1)
  beta-L-arabinopyranose = L-ribulose [RHEA:14821]
Step 2 of 3: ribulokinase (EC 2.7.1.16). Genes: GA0070560_104136 (A0A1C5HG67), GA0070560_10990 (A0A1C5I9F3)
  L-ribulose + ATP = L-ribulose 5-phosphate + ADP + H(+) [RHEA:22072]
